Organism: Paraburkholderia ginsengisoli. Proteins placed by automatic annotation (unreviewed entries).

Sub-pathway: 5-oxo-4,5-dihydro-2-furylacetate from catechol
Step 1 of 3: catechol 1,2-dioxygenase (EC 1.13.11.1). Genes: catA (I6I06_03860, A0A7T4N3M3), catA (I6I06_20430, A0A7T4N8S1)
  catechol + O2 = cis,cis-muconate + 2 H(+) [RHEA:23852]
Step 3 of 3: muconolactone Delta-isomerase (EC 5.3.3.4). Genes: catC (I6I06_03865, A0A7T4N3L7), catC (I6I06_18195, A0A7T4TBU2)
  (S)-muconolactone = (4,5-dihydro-5-oxofuran-2-yl)-acetate [RHEA:12348]

Pathway: beta-ketoadipate pathway (aromatic compound metabolism) in Paraburkholderia ginsengisoli.
